Ccn1
Organism: Mus musculus (translated from human by orthology)
Evidence: text mining, prediction, high-throughput screens or automatic expansion of pathway diagrams; not curated as such by hand
Identifier: P18406
Protein name: CCN family member 1

Text-mined or predicted regulation:
1. Smad3 (SMAD family member 3) induces transcription of Ccn1 [GEREDB, TFactS, DoRothEA confidence D; PMID 15955090, 16616811]
2. Fos (Protein c-Fos) induces transcription of Ccn1 [ExTRI; PMID 2062642]
3. Foxa2 (Hepatocyte nuclear factor 3-beta) induces transcription of Ccn1 [GEREDB; PMID 15782120]
4. Hif1a (Hypoxia-inducible factor 1-alpha) induces transcription of Ccn1 [ExTRI, GEREDB; PMID 21029732]
5. Pgr (Progesterone receptor) induces transcription of Ccn1 [GEREDB; PMID 12374462]
6. Tcf4 induces transcription of Ccn1 [ExTRI; PMID 22540002]
7. Tp53 (Cellular tumor antigen p53) induces transcription of Ccn1 [GEREDB; PMID 19180570]
8. Transcription factors without a cited paper, each regulates transcription of Ccn1: Bcl11a, Jund, Taf7 [ENCODE-proximal]; Cebpa, Ctcf, Foxa1, Foxp1, Mitf, Stat1, Tfap2c [PAZAR, DoRothEA confidence D]; E2f1 [ENCODE-proximal, RegNetwork, TRED, DoRothEA confidence D]; E2f7 [ReMap, DoRothEA confidence D]